Peptidoglycan biosynthesis in Cohnella lupini

Class: Cell wall biogenesis. Proteins placed by automatic annotation (unreviewed entries).

Member: D-alanine--D-alanine ligase (EC 6.3.2.4). Genes: ddl (DFP95_104218, A0A3D9IN68), ddl (DFP95_104103, A0A3D9INL7)
  2 D-alanine + ATP = D-alanyl-D-alanine + ADP + phosphate + H(+) [RHEA:11224]
Member: UDP-N-acetylmuramate dehydrogenase (EC 1.3.1.98). Genes: murB (DFP95_101272, A0A3D9IVN9)
  UDP-N-acetyl-alpha-D-muramate + NADP(+) = UDP-N-acetyl-3-O-(1-carboxyvinyl)-alpha-D-glucosamine + NADPH + H(+) [RHEA:12248]
Member: glutamate racemase (EC 5.1.1.3). Genes: murI (DFP95_12015, A0A3D9HZH6), murI (DFP95_10151, A0A3D9IUT1)
  L-glutamate = D-glutamate [RHEA:12813]
Member: UDP-N-acetylmuramoyl-L-alanine--D-glutamate ligase (EC 6.3.2.9). Genes: murD (DFP95_101269, A0A3D9IVD9)
  UDP-N-acetyl-alpha-D-muramoyl-L-alanine + D-glutamate + ATP = UDP-N-acetyl-alpha-D-muramoyl-L-alanyl-D-glutamate + ADP + phosphate + H(+) [RHEA:16429]
Member: UDP-N-acetylglucosamine 1-carboxyvinyltransferase (EC 2.5.1.7). Genes: murA (DFP95_12078, A0A3D9HZT8), murA (DFP95_110140, A0A3D9I7E0), murA (DFP95_101273, A0A3D9IVP1)
  phosphoenolpyruvate + UDP-N-acetyl-alpha-D-glucosamine = UDP-N-acetyl-3-O-(1-carboxyvinyl)-alpha-D-glucosamine + phosphate [RHEA:18681]
Member: UDP-N-acetylmuramate--L-alanine ligase (EC 6.3.2.8). Genes: murC (DFP95_103351, A0A3D9IR31)
  UDP-N-acetyl-alpha-D-muramate + L-alanine + ATP = UDP-N-acetyl-alpha-D-muramoyl-L-alanine + ADP + phosphate + H(+) [RHEA:23372]
Member: UDP-N-acetylmuramoyl-L-alanyl-D-glutamate--2,6-diaminopimelate ligase (EC 6.3.2.13). Genes: murE (DFP95_101266, A0A3D9IVR6)
  UDP-N-acetyl-alpha-D-muramoyl-L-alanyl-D-glutamate + meso-2,6-diaminopimelate + ATP = UDP-N-acetyl-alpha-D-muramoyl-L-alanyl-gamma-D-glutamyl-meso-2,6-diaminopimelate + ADP + phosphate + H(+) [RHEA:23676]
Member: UDP-N-acetylmuramoyl-tripeptide--D-alanyl-D-alanine ligase (EC 6.3.2.10). Genes: murF (DFP95_101267, A0A3D9IXE0)
  D-alanyl-D-alanine + UDP-N-acetyl-alpha-D-muramoyl-L-alanyl-gamma-D-glutamyl-meso-2,6-diaminopimelate + ATP = UDP-N-acetyl-alpha-D-muramoyl-L-alanyl-gamma-D-glutamyl-meso-2,6-diaminopimeloyl-D-alanyl-D-alanine + ADP + phosphate + H(+) [RHEA:28374]
Member: phospho-N-acetylmuramoyl-pentapeptide-transferase (EC 2.7.8.13). Genes: mraY (DFP95_101268, A0A3D9IW09)
  UDP-N-acetyl-alpha-D-muramoyl-L-alanyl-gamma-D-glutamyl-meso-2,6-diaminopimeloyl-D-alanyl-D-alanine + di-trans,octa-cis-undecaprenyl phosphate = di-trans,octa-cis-undecaprenyl diphospho-N-acetyl-alpha-D-muramoyl-L-alanyl-D-glutamyl-meso-2,6-diaminopimeloyl-D-alanyl-D-alanine + UMP [RHEA:28386]
Member: undecaprenyldiphospho-muramoylpentapeptide beta-N-acetylglucosaminyltransferase (EC 2.4.1.227). Genes: murG (DFP95_101271, A0A3D9IVF0)
  di-trans,octa-cis-undecaprenyl diphospho-N-acetyl-alpha-D-muramoyl-L-alanyl-D-glutamyl-meso-2,6-diaminopimeloyl-D-alanyl-D-alanine + UDP-N-acetyl-alpha-D-glucosamine = di-trans,octa-cis-undecaprenyl diphospho-[N-acetyl-alpha-D-glucosaminyl-(1->4)]-N-acetyl-alpha-D-muramoyl-L-alanyl-D-glutamyl-meso-2,6-diaminopimeloyl-D-alanyl-D-alanine + UDP + H(+) [RHEA:31227]
Other members. Genes: DFP95_1264 (A0A3D9HUF9), DFP95_1147 (A0A3D9I3A4), DFP95_10522 (A0A3D9IIG7), DFP95_10215 (A0A3D9IS50), DFP95_10128 (A0A3D9IUT9)
